N-acetylmuramate degradation in Flavobacterium aciduliphilum

Class: Amino-sugar metabolism. Proteins placed by automatic annotation (unreviewed entries).

Member: N-acetylmuramic acid 6-phosphate etherase (EC 4.2.1.126). Genes: murQ (CLV55_101227, A0A328YYB5)
  N-acetyl-D-muramate 6-phosphate + H2O = N-acetyl-D-glucosamine 6-phosphate + (R)-lactate [RHEA:26410]
